A KEGG organism pathway
Organism: Cercospora beticola (Eukaryotes > Fungi > Ascomycetes > Dothideomycetes)
Genes are placed on KEGG's reference pathway by orthology. The organism may not use every step.

[Reaction sequence 1 (genes listed for only part of it)]
1) L-Tryptophan => L-Formylkynurenine. L-Tryptophan + Oxygen <=> L-Formylkynurenine (R00678, EC 1.13.11.52). Catalysed by indoleamine 2,3-dioxygenase: CB0940_00866, CB0940_06399, CB0940_09211, CB0940_11439.
2) L-Formylkynurenine => L-Kynurenine. Reaction R01959. No gene is listed for this step.
3) L-Kynurenine => 3-Hydroxy-L-kynurenine. Reaction R01960. No gene is listed for this step.
4) 3-Hydroxy-L-kynurenine => 3-Hydroxyanthranilate. 3-Hydroxy-L-kynurenine + H2O <=> 3-Hydroxyanthranilate + L-Alanine (R02668, EC 3.7.1.3). Catalysed by kynureninase: CB0940_06303, CB0940_09212.
5) 3-Hydroxyanthranilate => 2-Amino-3-carboxymuconate semialdehyde. 3-Hydroxyanthranilate + Oxygen <=> 2-Amino-3-carboxymuconate semialdehyde (R02665, EC 1.13.11.6). Catalysed by 3-hydroxyanthranilate 3,4-dioxygenase: CB0940_04120, CB0940_07832.
6) 2-Amino-3-carboxymuconate semialdehyde => 2-Aminomuconate semialdehyde. 2-Amino-3-carboxymuconate semialdehyde <=> 2-Aminomuconate semialdehyde + CO2 (R04323, EC 4.1.1.45). Catalysed by aminocarboxymuconate-semialdehyde decarboxylase: CB0940_07831.
7) 2-Aminomuconate semialdehyde => 2-Aminomuconate. 2-Aminomuconate semialdehyde + NAD+ + H2O <=> 2-Aminomuconate + H+ + NADH (R03889, EC 1.2.1.32). Catalysed by aminomuconate-semialdehyde dehydrogenase: CB0940_07830.

[Further reactions]
  5-Hydroxy-L-tryptophan => Serotonin. 5-Hydroxy-L-tryptophan <=> Serotonin + CO2 (R02701, EC 4.1.1.28). Catalysed by aromatic-L-amino-acid/L-tryptophan decarboxylase: CB0940_08778.
  L-Tryptophan => Tryptamine. L-Tryptophan <=> Tryptamine + CO2 (R00685, EC 4.1.1.105, 4.1.1.28). Catalysed by aromatic-L-amino-acid/L-tryptophan decarboxylase: CB0940_08778.
  3-Hydroxyanthranilate => Cinnavalininate. 2 3-Hydroxyanthranilate + 4 Oxygen <=> Cinnavalininate + 2 Superoxide + 2 Hydrogen peroxide + 2 H+ (R02670, EC 1.11.1.21, 1.11.1.6). Catalysed by catalase: CB0940_04681, CB0940_07765, CB0940_08895, CB0940_10252; catalase-peroxidase: CB0940_10897.
  Indole-3-acetaldehyde => Indole-3-acetate. Indole-3-acetaldehyde + NAD+ + H2O <=> Indole-3-acetate + NADH + H+ (R02678, EC 1.2.1.3). Catalysed by aldehyde dehydrogenase (NAD+): CB0940_00914, CB0940_05132, CB0940_06012, CB0940_06734, CB0940_07045, CB0940_07665, CB0940_09080, CB0940_09793.
  L-Tryptophan => Indolepyruvate. L-Tryptophan + H2O + Oxygen <=> Indolepyruvate + Ammonia + Hydrogen peroxide (R00677, EC 1.4.3.2). Catalysed by L-amino-acid oxidase: CB0940_08680.
  (Indol-3-yl)acetamide => Indole-3-acetate. (Indol-3-yl)acetamide + H2O <=> Indole-3-acetate + Ammonia (R03096, EC 3.5.1.4). Catalysed by amidase: CB0940_00907, CB0940_03293, CB0940_03951, CB0940_06749, CB0940_07862, CB0940_09747, CB0940_09961, CB0940_10831, CB0940_10863.
  3-Indoleacetonitrile => Indole-3-acetate. 3-Indoleacetonitrile + 2 H2O <=> Indole-3-acetate + Ammonia (R03093, EC 3.5.5.1). Catalysed by nitrilase: CB0940_03018, CB0940_05325, CB0940_08822.
  L-Formylkynurenine => Formylanthranilate. L-Formylkynurenine + H2O <=> Formylanthranilate + L-Alanine (R03936, EC 3.7.1.3). Catalysed by kynureninase: CB0940_06303, CB0940_09212.
  L-Kynurenine => Anthranilate. L-Kynurenine + H2O <=> Anthranilate + L-Alanine (R00987, EC 3.7.1.3). Catalysed by kynureninase: CB0940_06303, CB0940_09212.
  L-Kynurenine => 4-(2-Aminophenyl)-2,4-dioxobutanoate. L-Kynurenine + 2-Oxoglutarate <=> 4-(2-Aminophenyl)-2,4-dioxobutanoate + L-Glutamate (R01956, EC 2.6.1.7). Catalysed by kynurenine aminotransferase: CB0940_01602.
  3-Hydroxy-L-kynurenine => 4-(2-Amino-3-hydroxyphenyl)-2,4-dioxobutanoate. 3-Hydroxy-L-kynurenine + 2-Oxoglutarate <=> 4-(2-Amino-3-hydroxyphenyl)-2,4-dioxobutanoate + L-Glutamate (R04171, EC 2.6.1.7). Catalysed by kynurenine aminotransferase: CB0940_01602.
  3-Hydroxykynurenamine => 4,8-Dihydroxyquinoline. 3-Hydroxykynurenamine + Oxygen <=> 4,8-Dihydroxyquinoline + Ammonia + Hydrogen peroxide (R04907, EC 1.4.3.4). Catalysed by monoamine oxidase: CB0940_02431, CB0940_11680.
  2-Oxoadipate => Glutaryl-CoA. 2-Oxoadipate + CoA + NAD+ <=> Glutaryl-CoA + CO2 + NADH + H+ (R01933, EC 1.2.1.-). Catalysed by dihydrolipoyl dehydrogenase: CB0940_10101; 2-oxoglutarate dehydrogenase E2 component (dihydrolipoamide succinyltransferase): CB0940_05360.
  Glutaryl-CoA => Crotonoyl-CoA. Glutaryl-CoA + Electron-transferring flavoprotein <=> Crotonoyl-CoA + Reduced electron-transferring flavoprotein + CO2 (R02488, EC 1.3.8.6). Catalysed by glutaryl-CoA dehydrogenase: CB0940_10289.
  Crotonoyl-CoA => (S)-3-Hydroxybutanoyl-CoA. (S)-3-Hydroxybutanoyl-CoA <=> Crotonoyl-CoA + H2O (R03026, EC 4.2.1.17). Catalysed by enoyl-CoA hydratase: CB0940_06042.
  (S)-3-Hydroxybutanoyl-CoA => Acetoacetyl-CoA. (S)-3-Hydroxybutanoyl-CoA + NAD+ <=> Acetoacetyl-CoA + NADH + H+ (R01975, EC 1.1.1.35). Catalysed by 3-hydroxyacyl-CoA dehydrogenase: CB0940_05113.
  Acetoacetyl-CoA => Acetyl-CoA. 2 Acetyl-CoA <=> CoA + Acetoacetyl-CoA (R00238, EC 2.3.1.9). Catalysed by acetyl-CoA C-acetyltransferase: CB0940_04233, CB0940_07848.
  5-Hydroxy-L-tryptophan => 5-Hydroxy-N-formylkynurenine. 5-Hydroxy-L-tryptophan + Oxygen <=> 5-Hydroxy-N-formylkynurenine (R02702, EC 1.13.11.52). Catalysed by indoleamine 2,3-dioxygenase: CB0940_00866, CB0940_06399, CB0940_09211, CB0940_11439.
  5-Hydroxykynurenine => 5-Hydroxykynurenamine. 5-Hydroxykynurenamine + CO2 <=> 5-Hydroxykynurenine (R04909, EC 4.1.1.28). Catalysed by aromatic-L-amino-acid/L-tryptophan decarboxylase: CB0940_08778.
  5-Hydroxykynurenamine => 4,6-Dihydroxyquinoline. 5-Hydroxykynurenamine + H2O + Oxygen <=> 4,6-Dihydroxyquinoline + Ammonia + Hydrogen peroxide + H2O (R04908, EC 1.4.3.4). Catalysed by monoamine oxidase: CB0940_02431, CB0940_11680.
  Serotonin => 5-Hydroxyindoleacetaldehyde. Serotonin + H2O + Oxygen <=> 5-Hydroxyindoleacetaldehyde + Ammonia + Hydrogen peroxide (R02908, EC 1.4.3.4). Catalysed by monoamine oxidase: CB0940_02431, CB0940_11680.
  5-Hydroxyindoleacetaldehyde => 5-Hydroxyindoleacetate. 5-Hydroxyindoleacetaldehyde + NAD+ + H2O <=> 5-Hydroxyindoleacetate + H+ + NADH (R04903, EC 1.2.1.3). Catalysed by aldehyde dehydrogenase (NAD+): CB0940_00914, CB0940_05132, CB0940_06012, CB0940_06734, CB0940_07045, CB0940_07665, CB0940_09080, CB0940_09793.
  Serotonin => Formyl-5-hydroxykynurenamine. Serotonin + Oxygen <=> Formyl-5-hydroxykynurenamine (R02909, EC 1.13.11.52). Catalysed by indoleamine 2,3-dioxygenase: CB0940_00866, CB0940_06399, CB0940_09211, CB0940_11439.
  Melatonin => Formyl-N-acetyl-5-methoxykynurenamine. Melatonin + Oxygen <=> Formyl-N-acetyl-5-methoxykynurenamine (R03628, EC 1.13.11.52). Catalysed by indoleamine 2,3-dioxygenase: CB0940_00866, CB0940_06399, CB0940_09211, CB0940_11439.
  Melatonin => 6-Hydroxymelatonin. Melatonin + [Reduced NADPH---hemoprotein reductase] + Oxygen <=> 6-Hydroxymelatonin + [Oxidized NADPH---hemoprotein reductase] + H2O (R03629, EC 1.14.14.1). Catalysed by cytochrome P450 / NADPH-cytochrome P450 reductase: CB0940_05226, CB0940_12048.
  Tryptamine => Indole-3-acetaldehyde. Tryptamine + H2O + Oxygen <=> Indole-3-acetaldehyde + Ammonia + Hydrogen peroxide (R02173, EC 1.4.3.4). Catalysed by monoamine oxidase: CB0940_02431, CB0940_11680.

[Other genes on the map]
  CB0940_04616: Aromatic amino acid aminotransferase [K00838; EC 2.6.1.57, 2.6.1.39, 2.6.1.27, 2.6.1.5]

Name of this pathway: Tryptophan metabolism - Cercospora beticola
KEGG pathway cbet00380
Class: Metabolism > Amino acid metabolism
